Organism: Prolemur simus. Proteins placed by automatic annotation (unreviewed entries).

Sub-pathway: 5-phospho-alpha-D-ribose 1-diphosphate from D-ribose 5-phosphate (route I)
Step 1 of 1: ribose-phosphate diphosphokinase (EC 2.7.6.1). Genes: ENSPSMG00000025716.1 (A0A8C9ATL4)
  D-ribose 5-phosphate + ATP = 5-phospho-alpha-D-ribose 1-diphosphate + AMP + H(+) [RHEA:15609]

Not placed at a step:
Other members. Genes: ENSPSMG00000023669.1 (A0A8C9ARC6)

Pathway: 5-phospho-alpha-D-ribose 1-diphosphate biosynthesis (metabolic intermediate biosynthesis) in Prolemur simus.
